A KEGG organism pathway
Organism: Mycolicibacterium mageritense (Prokaryotes > Bacteria > Actinomycetota > Mycolicibacterium)
The steps and any description are KEGG's general ones. This genome's genes are matched to them by orthology.

## Reaction sequence 1
(1) Nitrate => Nitrite. Nitrite + Acceptor + H2O <=> Nitrate + Reduced acceptor (R00798, EC 1.7.99.-). Catalysed by nitrate reductase / nitrite oxidoreductase, alpha subunit: MMAGJ_04570; nitrate reductase / nitrite oxidoreductase, beta subunit: narH (MMAGJ_04560); nitrate reductase gamma subunit: narI (MMAGJ_04540). Alternatively: Nitrate + Hydroquinone <=> Nitrite + Quinone + H2O (R09497, EC 1.7.5.1). Catalysed by nitrate reductase / nitrite oxidoreductase, alpha subunit: MMAGJ_04570; nitrate reductase / nitrite oxidoreductase, beta subunit: narH; nitrate reductase gamma subunit: narI.
(2) Nitrite => Ammonia. Ammonia + 3 NAD+ + 2 H2O <=> Nitrite + 3 NADH + 3 H+ (R00787, EC 1.7.1.15). Catalysed by nitrite reductase (NADH) large subunit: nirB (MMAGJ_17820).

## Further reactions
* Ammonia => L-Glutamine. ATP + L-Glutamate + Ammonia <=> ADP + Orthophosphate + L-Glutamine (R00253, EC 6.3.1.2). Catalysed by glutamine synthetase: glnA4 (MMAGJ_11050), MMAGJ_17390, MMAGJ_18330, glnA3 (MMAGJ_18560), MMAGJ_25980, glnT_1 (MMAGJ_31040), glnA_1 (MMAGJ_38940), MMAGJ_55920, glnA4-1 (MMAGJ_65790), glnA_2 (MMAGJ_65870), MMAGJ_70290, MMAGJ_70300, glnA_3 (MMAGJ_72570), glnA_4 (MMAGJ_72630), glnT_2 (MMAGJ_73820), glnA_5 (MMAGJ_74420), glnN (MMAGJ_77090).
* L-Glutamate <=> Ammonia. L-Glutamate + NAD+ + H2O <=> 2-Oxoglutarate + Ammonia + NADH + H+ (R00243, EC 1.4.1.2, 1.4.1.3). Catalysed by glutamate dehydrogenase (NAD(P)+): gdhA (MMAGJ_15480), MMAGJ_30060; glutamate dehydrogenase: gdh (MMAGJ_77530).
* L-Glutamate <=> Ammonia. L-Glutamate + NADP+ + H2O <=> 2-Oxoglutarate + Ammonia + NADPH + H+ (R00248, EC 1.4.1.13, 1.4.1.3, 1.4.1.4). Catalysed by glutamate dehydrogenase (NAD(P)+): gdhA, MMAGJ_30060; glutamate dehydrogenase (NADP+): MMAGJ_07500; glutamate synthase (NADPH) large chain: MMAGJ_27740, MMAGJ_62570; glutamate synthase (NADPH) small chain: gltD (MMAGJ_27750), MMAGJ_62580.
* L-Glutamine => L-Glutamate. 2 L-Glutamate + NADP+ <=> L-Glutamine + 2-Oxoglutarate + NADPH + H+ (R00114, EC 1.4.1.13). Catalysed by glutamate synthase (NADPH) large chain: MMAGJ_27740, MMAGJ_62570; glutamate synthase (NADPH) small chain: gltD, MMAGJ_62580.
* HCO3- + Cyanate => Carbamate. Cyanate + H+ + HCO3- <=> CO2 + Carbamate (R03546, EC 4.2.1.104). Catalysed by cyanate lyase: cynS (MMAGJ_41800).
* Formamide => Ammonia + Formate. Formamide + H2O <=> Formate + Ammonia (R00524, EC 3.5.1.49). Catalysed by formamidase: MMAGJ_20370, MMAGJ_74490.

## Other genes on the map
* MMAGJ_04580: MFS transporter [K02575]
* MMAGJ_17770: MFS transporter [K02575]

The pathway described above: Nitrogen metabolism - Mycolicibacterium mageritense
KEGG pathway mmat00910
Class: Metabolism > Energy metabolism

## Modules complete in this genome
* Dissimilatory nitrate reduction, nitrate => ammonia (M00530)
